Organism: Burkholderia pseudomallei 1026b. Proteins placed by automatic annotation (unreviewed entries).

Sub-pathway: glutathione from L-cysteine and L-glutamate
Step 1 of 2: glutamate--cysteine ligase (EC 6.3.2.2). Genes: gshA (BP1026B_I0096, A0A0H3HFP9)
  L-cysteine + L-glutamate + ATP = gamma-L-glutamyl-L-cysteine + ADP + phosphate + H(+) [RHEA:13285]
Step 2 of 2: glutathione synthase (EC 6.3.2.3). Genes: gshB (BP1026B_I3069, A0A0H3HTM2)
  gamma-L-glutamyl-L-cysteine + glycine + ATP = glutathione + ADP + phosphate + H(+) [RHEA:13557]

Pathway: glutathione biosynthesis (sulfur metabolism) in Burkholderia pseudomallei 1026b.
